Organism: Aquilegia oxysepala
Source: MapMan bin assignment (PLAZA 5.0)

Genes assigned to this bin (2):
- Aqoxy2G03879
- Aqoxy5G00049

MapMan bin: Protein biosynthesis > ribosome biogenesis > large ribosomal subunit (LSU) > LSU proteome > component RPL13a
Identifier: 17.1.2.1.14
Parent bin: Protein biosynthesis > ribosome biogenesis > large ribosomal subunit (LSU) > LSU proteome
